Complex: Predicted complex EFNA5-EPHA8
Organism: Homo sapiens
Complex Portal accession: CPX-20420

Components:
EPHA8 (Ephrin type-A receptor 8, UniProt P29322)
EFNA5 (Ephrin-A5, UniProt P52803)

hu.MAP: huMAP3_04479.1
Evidence: machine learning method evidence used in automatic assertion (ECO:0008004)